Acetyl-CoA biosynthesis in Flaviflexus ciconiae

Class: Metabolic intermediate biosynthesis. Proteins placed by automatic annotation (unreviewed entries).

Sub-pathway: acetyl-CoA from acetate
Step 1 of 2: acetate kinase (EC 2.7.2.1). Genes: ackA (EJ997_05900, A0A3Q9G1Q1)
  acetate + ATP = acetyl phosphate + ADP [RHEA:11352]
